Organism: Lotus japonicus
Source: MapMan bin assignment (MapMan store resource 543)

Genes assigned to this bin (1):
- lotjagi1g1v0349000

MapMan bin: Protein homeostasis > ubiquitin-proteasome system > ubiquitin-fold protein conjugation > Cullin-based ubiquitylation complexes > CUL4-DDB1 E3 ubiquitin ligase complexes > substrate adaptor activities > substrate adaptor (ASG2)
Identifier: 19.2.2.8.3.4.3
Parent bin: Protein homeostasis > ubiquitin-proteasome system > ubiquitin-fold protein conjugation > Cullin-based ubiquitylation complexes > CUL4-DDB1 E3 ubiquitin ligase complexes > substrate adaptor activities
